Organism: Daucus carota
Source: MapMan bin assignment (PLAZA 5.0)

Genes assigned to this bin (1):
- DCAR_000737

MapMan bin: DNA damage response > DNA repair polymerase activities > DNA polymerase theta (TEB)
Identifier: 14.2.2
Parent bin: DNA damage response > DNA repair polymerase activities
